Clusters of the STRING functional association network
Organism: Arachis hypogaea

Mixed, incl. Response to chitin, and Proline-rich receptor-like protein kinase PERK1-13-like: Ahy_B05g079447, Ahy_A10g049024, Ahy_A09g042078, Ahy_A07g034039, Ahy_A03g011095
Mixed, incl. DnaJ protein P58IPK-like, and NADPH-cytochrome p450 reductase, FAD-binding, alpha-helical domain superfamily: Ahy_B06g082310, Ahy_B05g077920, Ahy_A09g046031, Ahy_A09g046253, Ahy_A06g025865, Ahy_A06g027099
Clp protease, and Clp ATPase, C-terminal: A0A444WVF1, Ahy_B10g101917, Ahy_B10g105633, Ahy_B09g096340, Ahy_B09g097546, Ahy_B09g097501, Ahy_B09g099808, Ahy_B09g100010, Ahy_B08g089088, Ahy_B08g094252, Ahy_B07g087615, Ahy_B06g081017, Ahy_B05g074173, Ahy_B05g074158, Ahy_B05g074977, Ahy_B05g075748, Ahy_B04g069707, Ahy_B04g071884, Ahy_B03g064994, Ahy_B03g065794, Ahy_B03g068129, Ahy_B01g052029, Ahy_B01g053523, Ahy_B01g053927, Ahy_B01g053968, Ahy_A10g048330, Ahy_A09g041993, Ahy_A09g043628, Ahy_A09g043819, Ahy_A09g044853, Ahy_A09g045260, Ahy_A09g045844, Ahy_A08g038004, Ahy_A08g039108, Ahy_A08g041039, Ahy_A07g032177, Ahy_A06g029023, Ahy_A05g023079, Ahy_A05g023880, Ahy_A05g025547, Ahy_A04g017562, Ahy_A04g017565, Ahy_A04g017564, Ahy_A04g017563, Ahy_A04g018359, Ahy_A04g018360, Ahy_A04g018417, Ahy_A03g012403, Ahy_A03g016283, Ahy_A03g016552, Ahy_A02g005173, Ahy_A02g005234, Ahy_A02g006068, Ahy_A01g001451, Ahy_A01g002682, Ahy_A01g002694, Ahy_A01g003100, Ahy_A01g004552
Clp protease, and Clp ATPase, C-terminal: A0A444WVF1, Ahy_B10g101917, Ahy_B10g105633, Ahy_B09g096340, Ahy_B09g097546, Ahy_B09g097501, Ahy_B09g099808, Ahy_B09g100010, Ahy_B08g089088, Ahy_B08g094252, Ahy_B07g087615, Ahy_B06g081017, Ahy_B05g074173, Ahy_B05g074158, Ahy_B05g074977, Ahy_B05g075748, Ahy_B04g069707, Ahy_B04g071884, Ahy_B03g065794, Ahy_B03g068129, Ahy_B01g053523, Ahy_B01g053927, Ahy_B01g053968, Ahy_A09g041993, Ahy_A09g043628, Ahy_A09g043819, Ahy_A09g044853, Ahy_A09g045260, Ahy_A09g045844, Ahy_A08g038004, Ahy_A08g041039, Ahy_A07g032177, Ahy_A06g029023, Ahy_A05g023079, Ahy_A05g023880, Ahy_A05g025547, Ahy_A04g017562, Ahy_A04g017565, Ahy_A04g017564, Ahy_A04g018359, Ahy_A04g018360, Ahy_A04g018417, Ahy_A03g012403, Ahy_A03g016283, Ahy_A03g016552, Ahy_A02g005173, Ahy_A02g005234, Ahy_A02g006068, Ahy_A01g001451, Ahy_A01g002682, Ahy_A01g002694, Ahy_A01g003100, Ahy_A01g004552
Clp protease, and Clp ATPase, C-terminal: A0A444WVF1, Ahy_B10g101917, Ahy_B10g105633, Ahy_B09g096340, Ahy_B09g097546, Ahy_B09g099808, Ahy_B09g100010, Ahy_B08g089088, Ahy_B08g094252, Ahy_B07g087615, Ahy_B06g081017, Ahy_B05g074173, Ahy_B05g074158, Ahy_B05g074977, Ahy_B05g075748, Ahy_B04g071884, Ahy_B03g068129, Ahy_B01g053523, Ahy_B01g053927, Ahy_B01g053968, Ahy_A09g041993, Ahy_A09g043628, Ahy_A09g043819, Ahy_A09g044853, Ahy_A09g045260, Ahy_A09g045844, Ahy_A08g038004, Ahy_A08g041039, Ahy_A06g029023, Ahy_A05g023079, Ahy_A05g023880, Ahy_A05g025547, Ahy_A04g017562, Ahy_A04g017565, Ahy_A04g017564, Ahy_A04g018359, Ahy_A04g018417, Ahy_A03g012403, Ahy_A03g016283, Ahy_A03g016552, Ahy_A02g005173, Ahy_A02g005234, Ahy_A02g006068, Ahy_A01g002682, Ahy_A01g002694, Ahy_A01g003100, Ahy_A01g004552
Clp protease, and Clp ATPase, C-terminal: A0A444WVF1, Ahy_B10g101917, Ahy_B10g105633, Ahy_B09g096340, Ahy_B09g097546, Ahy_B09g099808, Ahy_B09g100010, Ahy_B08g089088, Ahy_B06g081017, Ahy_B05g074173, Ahy_B05g074158, Ahy_B05g074977, Ahy_B05g075748, Ahy_B04g071884, Ahy_B03g068129, Ahy_B01g053523, Ahy_B01g053927, Ahy_B01g053968, Ahy_A09g041993, Ahy_A09g043628, Ahy_A09g043819, Ahy_A09g044853, Ahy_A09g045260, Ahy_A09g045844, Ahy_A08g038004, Ahy_A08g041039, Ahy_A06g029023, Ahy_A05g023079, Ahy_A05g023880, Ahy_A05g025547, Ahy_A04g017564, Ahy_A04g018359, Ahy_A04g018417, Ahy_A03g016283, Ahy_A03g016552, Ahy_A02g005173, Ahy_A02g005234, Ahy_A02g006068, Ahy_A01g002682, Ahy_A01g002694, Ahy_A01g004552
Clp protease, and ATP-dependent Clp protease ATP-binding subunit CLPT1/2: A0A444WVF1, Ahy_B10g101917, Ahy_B09g097546, Ahy_B09g099808, Ahy_B09g100010, Ahy_B08g089088, Ahy_B06g081017, Ahy_B05g074173, Ahy_B05g074158, Ahy_B05g074977, Ahy_B04g071884, Ahy_B03g068129, Ahy_B01g053523, Ahy_B01g053927, Ahy_B01g053968, Ahy_A09g041993, Ahy_A09g043628, Ahy_A09g043819, Ahy_A09g045260, Ahy_A09g045844, Ahy_A08g038004, Ahy_A08g041039, Ahy_A06g029023, Ahy_A05g023079, Ahy_A05g023880, Ahy_A05g025547, Ahy_A04g018359, Ahy_A04g018417, Ahy_A03g016552, Ahy_A02g005173, Ahy_A02g005234, Ahy_A01g002682, Ahy_A01g002694, Ahy_A01g004552
Clp protease, and Clp protease, ATP-binding subunit ClpX: A0A444WVF1, Ahy_B10g101917, Ahy_B09g097546, Ahy_B09g099808, Ahy_B09g100010, Ahy_B08g089088, Ahy_B06g081017, Ahy_B05g074173, Ahy_B04g071884, Ahy_B03g068129, Ahy_B01g053523, Ahy_B01g053968, Ahy_A09g043628, Ahy_A09g043819, Ahy_A09g045260, Ahy_A09g045844, Ahy_A08g038004, Ahy_A06g029023, Ahy_A05g023079, Ahy_A05g023880, Ahy_A05g025547, Ahy_A04g018359, Ahy_A04g018417, Ahy_A02g005173, Ahy_A02g005234, Ahy_A01g002682, Ahy_A01g002694
Clp protease, and Clp protease, ATP-binding subunit ClpX: A0A444WVF1, Ahy_B10g101917, Ahy_B09g097546, Ahy_B09g100010, Ahy_B06g081017, Ahy_B05g074173, Ahy_B04g071884, Ahy_B01g053523, Ahy_B01g053968, Ahy_A09g043628, Ahy_A09g043819, Ahy_A09g045260, Ahy_A09g045844, Ahy_A08g038004, Ahy_A06g029023, Ahy_A05g025547, Ahy_A04g018359, Ahy_A04g018417, Ahy_A02g005173, Ahy_A02g005234, Ahy_A01g002682
Clp protease, and Clp protease, ATP-binding subunit ClpX: A0A444WVF1, Ahy_B10g101917, Ahy_B09g097546, Ahy_B09g100010, Ahy_B06g081017, Ahy_B01g053523, Ahy_B01g053968, Ahy_A09g043819, Ahy_A08g038004, Ahy_A06g029023, Ahy_A04g018359, Ahy_A02g005234
Clp protease: A0A444WVF1, Ahy_B09g097546, Ahy_B06g081017, Ahy_A06g029023, Ahy_A04g018359
ClpP, Ser active site, and Clp protease, ATP-binding subunit ClpX: Ahy_B05g074173, Ahy_B04g071884, Ahy_A09g045260, Ahy_A09g045844, Ahy_A02g005173, Ahy_A01g002682
Mixed, incl. Calcium-binding EGF-like domain, and Proline-rich receptor-like protein kinase PERK1-13-like: Ahy_B10g103484, Ahy_B10g103799, Ahy_B03g063323, Ahy_A09g042079, Ahy_A08g038166, Ahy_A07g035573, Ahy_A07g036302, Ahy_A02g010096
Movement in host, and Bacterial secretion system: Ahy_B09g098488, Ahy_B06g084141, Ahy_A01g001317, Ahy_A06g029163, Ahy_A01g000047
Mixed, incl. Phloem transport, and ClpA/B, conserved site 2: Ahy_B10g106326, Ahy_B06g085319, Ahy_B03g063911, Ahy_A10g046943, Ahy_A06g028097, Ahy_A06g030181
AAA domain (Cdc48 subfamily), and Topless family: A0A444WPX5, Ahy_B10g102594, Ahy_B07g086911, Ahy_B06g080976, Ahy_B04g070208, Ahy_A07g032847, Ahy_A06g027344, Ahy_A01g004408
Hsp20/alpha crystallin family, and ClpA/B, conserved site 1: Ahy_B10g103819, Ahy_B09g094710, Ahy_B09g097539, Ahy_B09g099347, Ahy_B07g087565, Ahy_B07g088599, Ahy_B07g088645, Ahy_B06g080780, Ahy_B05g073767, Ahy_B05g074177, Ahy_B04g070048, Ahy_B04g073188, Ahy_B04g073190, Ahy_B03g067539, Ahy_B01g052313, Ahy_B01g056693, Ahy_A10g047262, Ahy_A10g047555, Ahy_A09g043631, Ahy_A09g045355, Ahy_A08g038714, Ahy_A08g038716, Ahy_A07g031366, Ahy_A07g032196, Ahy_A07g033254, Ahy_A05g023118, Ahy_A04g019764, Ahy_A03g011527, Ahy_A03g016068, Ahy_A02g009960, Ahy_A01g000191, Ahy_A01g001576, Ahy_A01g004719
Hsp20/alpha crystallin family, and ClpA/B, conserved site 1: Ahy_B10g103819, Ahy_B09g094710, Ahy_B09g097539, Ahy_B07g087565, Ahy_B07g088599, Ahy_B07g088645, Ahy_B06g080780, Ahy_B05g073767, Ahy_B04g070048, Ahy_B04g073188, Ahy_B03g067539, Ahy_B01g052313, Ahy_B01g056693, Ahy_A10g047262, Ahy_A10g047555, Ahy_A09g043631, Ahy_A08g038714, Ahy_A08g038716, Ahy_A07g031366, Ahy_A07g032196, Ahy_A07g033254, Ahy_A05g023118, Ahy_A04g019764, Ahy_A03g016068, Ahy_A02g009960, Ahy_A01g000191, Ahy_A01g004719
Mixed, incl. Heat shock protein 21-like, and Heat shock protein HSP14.7/HSP23.5/HSP23.6-like: Ahy_B10g103819, Ahy_B09g094710, Ahy_B09g097539, Ahy_B07g088645, Ahy_B05g073767, Ahy_B03g067539, Ahy_B01g052313, Ahy_B01g056693, Ahy_A10g047262, Ahy_A09g043631, Ahy_A08g038714, Ahy_A08g038716, Ahy_A07g033254, Ahy_A05g023118, Ahy_A03g016068, Ahy_A02g009960, Ahy_A01g000191
Mixed, incl. Heat shock protein 21-like, and Heat shock protein HSP14.7/HSP23.5/HSP23.6-like: Ahy_B10g103819, Ahy_B09g094710, Ahy_B05g073767, Ahy_B01g056693, Ahy_A08g038714, Ahy_A08g038716, Ahy_A07g033254, Ahy_A03g016068, Ahy_A02g009960, Ahy_A01g000191
Heat shock protein 21-like, and Heat shock protein HSP14.7/HSP23.5/HSP23.6-like: Ahy_B10g103819, Ahy_B01g056693, Ahy_A08g038714, Ahy_A03g016068, Ahy_A02g009960
Mixed, incl. Chaperonin ClpB, and Jacalin-like lectin domain: Ahy_B07g087565, Ahy_B07g088599, Ahy_B06g080780, Ahy_B04g070048, Ahy_B04g073188, Ahy_A10g047555, Ahy_A07g032196
Mixed, incl. Chaperonin ClpB, and Phloem transport: Ahy_B09g099347, Ahy_B04g073190, Ahy_A09g045355, Ahy_A03g011527, Ahy_A01g001576
Hsp20/alpha crystallin family: Ahy_B08g093129, Ahy_B04g069424, Ahy_B03g068307, Ahy_A08g040038, Ahy_A05g023861, Ahy_A03g016703
Hydroxyproline O-arabinosyltransferase activity, and Arabinosyltransferase RRA1/2/3: A0A444WV49, Ahy_B07g088474, Ahy_B06g085628, Ahy_B06g086098, Ahy_A10g048377, Ahy_A08g040542, Ahy_A07g031480, Ahy_A06g030495, Ahy_A03g016568, Ahy_A02g009065, Ahy_A01g003796
Hydroxyproline O-arabinosyltransferase activity: Ahy_B07g088474, Ahy_B06g085628, Ahy_A10g048377, Ahy_A08g040542, Ahy_A07g031480, Ahy_A06g030495
Chaperonin-mediated protein folding, and Prefoldin: Ahy_B10g101769, Ahy_B10g104940, Ahy_B10g105848, Ahy_B10g106032, Ahy_B10g106307, Ahy_B09g095675, Ahy_B09g097088, Ahy_B09g097598, Ahy_B09g097473, Ahy_A09g041870, Ahy_B08g089710, Ahy_B08g090028, Ahy_B08g092563, Ahy_B07g088363, Ahy_B06g081026, Ahy_B05g074117, Ahy_B05g074222, Ahy_B05g075911, Ahy_B05g077329, Ahy_B04g069777, Ahy_B04g070478, Ahy_B04g072500, Ahy_B03g062418, Ahy_B02g058685, Ahy_B02g059028, Ahy_B02g059766, Ahy_B01g054383, Ahy_B01g055507, Ahy_A10g046958, Ahy_A10g047221, Ahy_A10g047407, Ahy_A10g050455, Ahy_A09g041820, Ahy_A09g042198, Ahy_A09g043740, Ahy_A09g044064, Ahy_A09g044166, Ahy_A09g044740, Ahy_A09g045728, Ahy_A09g046728, Ahy_A08g040529, Ahy_A08g040591, Ahy_A07g031576, Ahy_A07g032959, Ahy_A07g036891, Ahy_A06g026347, Ahy_A06g027385, Ahy_A06g028131, Ahy_A05g023824, Ahy_A05g024364, Ahy_A04g017088, Ahy_A04g020919, Ahy_A04g021471, Ahy_A03g010763, Ahy_A03g015233, Ahy_A01g002665
Chaperonin-mediated protein folding: Ahy_B10g101769, Ahy_B10g104940, Ahy_B10g105848, Ahy_B10g106307, Ahy_B09g095675, Ahy_B09g097088, Ahy_B09g097598, Ahy_B09g097473, Ahy_A09g041870, Ahy_B08g090028, Ahy_B08g092563, Ahy_B07g088363, Ahy_B06g081026, Ahy_B05g074117, Ahy_B05g074222, Ahy_B05g075911, Ahy_B04g070478, Ahy_B03g062418, Ahy_B02g058685, Ahy_B02g059028, Ahy_B02g059766, Ahy_B01g054383, Ahy_B01g055507, Ahy_A10g046958, Ahy_A10g047407, Ahy_A10g050455, Ahy_A09g041820, Ahy_A09g043740, Ahy_A09g044064, Ahy_A09g044740, Ahy_A09g045728, Ahy_A09g046728, Ahy_A08g040529, Ahy_A07g031576, Ahy_A07g032959, Ahy_A07g036891, Ahy_A06g026347, Ahy_A06g027385, Ahy_A05g023824, Ahy_A04g017088, Ahy_A04g021471, Ahy_A03g010763, Ahy_A01g002665
Chaperonin-mediated protein folding: Ahy_B10g101769, Ahy_B10g104940, Ahy_B10g106307, Ahy_B09g095675, Ahy_B09g097088, Ahy_B09g097473, Ahy_A09g041870, Ahy_B08g090028, Ahy_B08g092563, Ahy_B07g088363, Ahy_B06g081026, Ahy_B05g074117, Ahy_B05g074222, Ahy_B05g075911, Ahy_B04g070478, Ahy_B03g062418, Ahy_B02g058685, Ahy_B02g059028, Ahy_B01g054383, Ahy_B01g055507, Ahy_A10g046958, Ahy_A10g050455, Ahy_A09g041820, Ahy_A09g043740, Ahy_A09g044064, Ahy_A09g045728, Ahy_A09g046728, Ahy_A08g040529, Ahy_A07g031576, Ahy_A07g032959, Ahy_A07g036891, Ahy_A06g026347, Ahy_A06g027385, Ahy_A05g023824, Ahy_A04g017088, Ahy_A04g021471, Ahy_A03g010763, Ahy_A01g002665
Chaperonin-mediated protein folding: Ahy_B10g101769, Ahy_B10g104940, Ahy_B10g106307, Ahy_B09g095675, Ahy_B09g097473, Ahy_A09g041870, Ahy_B08g090028, Ahy_B08g092563, Ahy_B07g088363, Ahy_B06g081026, Ahy_B05g074222, Ahy_B05g075911, Ahy_B04g070478, Ahy_B03g062418, Ahy_B02g058685, Ahy_B01g054383, Ahy_B01g055507, Ahy_A10g046958, Ahy_A10g050455, Ahy_A09g041820, Ahy_A09g043740, Ahy_A09g044064, Ahy_A09g045728, Ahy_A08g040529, Ahy_A07g031576, Ahy_A07g036891, Ahy_A06g026347, Ahy_A06g027385, Ahy_A05g023824, Ahy_A04g017088, Ahy_A04g021471, Ahy_A03g010763, Ahy_A01g002665
Chaperonin-mediated protein folding: Ahy_B10g101769, Ahy_B10g104940, Ahy_B10g106307, Ahy_B09g095675, Ahy_B09g097473, Ahy_A09g041870, Ahy_B08g090028, Ahy_B08g092563, Ahy_B07g088363, Ahy_B05g074222, Ahy_B05g075911, Ahy_B03g062418, Ahy_B02g058685, Ahy_B01g055507, Ahy_A10g046958, Ahy_A10g050455, Ahy_A09g041820, Ahy_A09g043740, Ahy_A09g045728, Ahy_A08g040529, Ahy_A07g031576, Ahy_A07g036891, Ahy_A06g026347, Ahy_A06g027385, Ahy_A05g023824, Ahy_A04g017088, Ahy_A03g010763, Ahy_A01g002665
Chaperonin-containing T-complex: Ahy_B10g101769, Ahy_B10g106307, Ahy_B09g097473, Ahy_B08g092563, Ahy_B07g088363, Ahy_B05g074222, Ahy_B05g075911, Ahy_B03g062418, Ahy_A10g046958, Ahy_A10g050455, Ahy_A09g043740, Ahy_A07g031576, Ahy_A05g023824, Ahy_A04g017088, Ahy_A03g010763, Ahy_A01g002665
Chaperonin-containing T-complex: Ahy_B10g101769, Ahy_B07g088363, Ahy_B03g062418, Ahy_A10g046958, Ahy_A04g017088, Ahy_A01g002665
Chaperone tailless complex polypeptide 1 (TCP-1): Ahy_B10g106307, Ahy_B08g092563, Ahy_B05g075911, Ahy_A10g050455, Ahy_A07g031576, Ahy_A03g010763
Cold acclimation, and Calcium-dependent protein kinase activity: Ahy_B10g105461, Ahy_B10g105886, Ahy_B08g093120, Ahy_A10g047362, Ahy_A08g040043, Ahy_A04g017127
Prefoldin complex: Ahy_B09g095675, Ahy_B08g090028, Ahy_B02g058685, Ahy_B01g055507, Ahy_A09g041820, Ahy_A09g045728, Ahy_A07g036891, Ahy_A06g026347
Prefoldin subunit: Ahy_B10g106032, Ahy_B05g077329, Ahy_A06g028131, Ahy_A05g024364, Ahy_A03g015233
Detoxification of Reactive Oxygen Species: A0A444WRB8, A0A444WV29, Ahy_B10g103343, Ahy_B09g099340, Ahy_B08g093147, Ahy_B08g094400, Ahy_B06g080271, Ahy_B06g083496, Ahy_B05g074600, Ahy_B05g075054, Ahy_B05g075952, Ahy_B05g077969, Ahy_B05g079278, Ahy_B04g069410, Ahy_B04g070774, Ahy_B04g071545, Ahy_B04g073353, Ahy_B04g073662, Ahy_B03g062038, Ahy_B03g062420, Ahy_B03g062645, Ahy_B03g066167, Ahy_B03g068341, Ahy_A10g049123, Ahy_A09g046611, Ahy_A08g038131, Ahy_A08g040030, Ahy_A07g033897, Ahy_A06g026283, Ahy_A06g026789, Ahy_A06g028677, Ahy_A05g023200, Ahy_A04g018021, Ahy_A04g018687, Ahy_A04g020179, Ahy_A04g021256, Ahy_A03g010367, Ahy_A03g010376, Ahy_A03g010977, Ahy_A03g014668, Ahy_A02g005450, Ahy_A02g005667, Ahy_A02g006390, Ahy_A02g009465, Ahy_A01g003818, Ahy_B05g074802
Redox-active center, and Peroxiredoxin activity: A0A444WRB8, A0A444WV29, Ahy_B10g103343, Ahy_B09g099340, Ahy_B08g093147, Ahy_B06g080271, Ahy_B06g083496, Ahy_B05g074600, Ahy_B05g075054, Ahy_B05g075952, Ahy_B05g077969, Ahy_B05g079278, Ahy_B04g069410, Ahy_B04g070774, Ahy_B04g073353, Ahy_B04g073662, Ahy_B03g062038, Ahy_B03g062420, Ahy_B03g062645, Ahy_B03g068341, Ahy_A09g046611, Ahy_A08g038131, Ahy_A08g040030, Ahy_A07g033897, Ahy_A06g026283, Ahy_A06g026789, Ahy_A06g028677, Ahy_A05g023200, Ahy_A04g020179, Ahy_A04g021256, Ahy_A03g010367, Ahy_A03g010376, Ahy_A03g010977, Ahy_A03g014668, Ahy_A02g005667, Ahy_A02g006390, Ahy_A01g003818, Ahy_B05g074802
Redox-active center, and Peroxiredoxin, C-terminal: A0A444WRB8, A0A444WV29, Ahy_B09g099340, Ahy_B08g093147, Ahy_B06g080271, Ahy_B06g083496, Ahy_B05g074600, Ahy_B05g075054, Ahy_B05g077969, Ahy_B05g079278, Ahy_B04g069410, Ahy_B04g070774, Ahy_B04g073353, Ahy_B03g062038, Ahy_B03g062420, Ahy_B03g062645, Ahy_B03g068341, Ahy_A09g046611, Ahy_A08g038131, Ahy_A08g040030, Ahy_A07g033897, Ahy_A06g026283, Ahy_A06g026789, Ahy_A06g028677, Ahy_A05g023200, Ahy_A04g020179, Ahy_A04g021256, Ahy_A03g010367, Ahy_A03g010376, Ahy_A03g014668, Ahy_A02g005667, Ahy_A01g003818, Ahy_B05g074802
